A KEGG organism pathway
Organism: Bradyrhizobium arachidis (Prokaryotes > Bacteria > Alphaproteobacteria > Bradyrhizobium)
Genes are placed on KEGG's reference pathway by orthology. The organism may not use every step.

Reactions
  4,5-Dihydroxyphthalate => 3,4-Dihydroxybenzoate. 4,5-Dihydroxyphthalate <=> 3,4-Dihydroxybenzoate + CO2 (R01635, EC 4.1.1.55). Catalysed by 4,5-dihydroxyphthalate decarboxylase: WN72_20660.
  3,4-Dihydroxybenzoate => 3-Carboxy-cis,cis-muconate. 3,4-Dihydroxybenzoate + Oxygen <=> 3-Carboxy-cis,cis-muconate (R01631, EC 1.13.11.3). Catalysed by protocatechuate 3,4-dioxygenase, alpha subunit: pcaG (WN72_11635), pcaG (WN72_46950); protocatechuate 3,4-dioxygenase, beta subunit: pcaH (WN72_11630), WN72_25780, pcaH (WN72_46955).
  4-Hydroxyphthalate => 3-Hydroxybenzoate. 4-Hydroxyphthalate <=> 3-Hydroxybenzoate + CO2 (R05375, EC 4.1.1.55). Catalysed by 4,5-dihydroxyphthalate decarboxylase: WN72_20660.

Name of this pathway: Polycyclic aromatic hydrocarbon degradation - Bradyrhizobium arachidis
KEGG pathway barh00624
Class: Metabolism > Xenobiotics biodegradation and metabolism
